MapMan bin: Protein homeostasis > ubiquitin-proteasome system > ubiquitin-fold protein deconjugation > ubiquitin deconjugation > UBP deubiquitinase activities > deubiquitinase (UBP12-13)
Species: Tripterygium wilfordii
Database: MapMan bin assignment (PLAZA 5.0)
Identifier: 19.2.3.1.1.5
Parent bin: Protein homeostasis > ubiquitin-proteasome system > ubiquitin-fold protein deconjugation > ubiquitin deconjugation > UBP deubiquitinase activities

Genes assigned to this bin (5):
TWI38G2353 TWI74G0232 TWI77G0500 TWI53G0961 TWI79G0935
